EMBL GEMs Pseudomonas pelagia CL AP6: Carbohydrates and related molecules
Organism: Pseudomonas pelagia CL AP6
7 reactions and 5 genes.
The model file names no subsystems; reactions are grouped by the subsystem or pathway that their identifiers have in BiGG, VMH, KEGG or MetaCyc, so a group may be only a fragment of its pathway.

1. Aldehyde dehydrogenase  propanal  NAD
   H2O + Nicotinamide adenine dinucleotide + Propanal → 2 H+ + Nicotinamide adenine dinucleotide - reduced + Propionate (n-C3:0)  (cytosol)
   Genes: WP_022963143.1 or WP_022964747.1

2. Aldehyde dehydrogenase  aminoacetaldehyde  NAD
   H2O + Nicotinamide adenine dinucleotide + Aminoacetaldehyde → Glycine + H+ + Nicotinamide adenine dinucleotide - reduced  (cytosol)
   Genes: WP_022963143.1 or WP_022964747.1

3. Aldehyde dehydrogenase  hexanal  NAD, EC 1.2.1.3, 1.2.1.36, 1.2.1.48
   H2O + Nicotinamide adenine dinucleotide + Hexanal → 2 H+ + Hexanoate (n-C6:0) + Nicotinamide adenine dinucleotide - reduced  (cytosol)
   Genes: WP_022963143.1 or WP_022964747.1

4. Arabinose reductase, EC 1.1.1.2, 1.1.1.21
   L-Arabinose + H+ + Nicotinamide adenine dinucleotide phosphate - reduced ⇌ Nicotinamide adenine dinucleotide phosphate + L Arabinitol  (cytosol)
   Genes: WP_028614431.1

5. FORAMD, EC 3.5.1.49
   H2O + Formamide → Formate + Ammonium  (cytosol)
   Genes: WP_022962675.1

6. Glyoxalate carboligase, EC 4.1.1.47
   2 Glyoxylate + H+ → CO2 + 2 Hydroxy 3 oxopropanoate  (cytosol)

7. 2 hydroxy 3 oxopropionate reductase  NAD, EC 1.1.1, 1.1.1.60
   (R)-Glycerate + Nicotinamide adenine dinucleotide ⇌ H+ + Nicotinamide adenine dinucleotide - reduced + 2 Hydroxy 3 oxopropanoate  (cytosol)
   Genes: WP_022963090.1

Genes: WP_022963143.1, WP_022964747.1, WP_028614431.1, WP_022962675.1, WP_022963090.1